A KEGG organism pathway
Organism: Paraburkholderia sabiae (Prokaryotes > Bacteria > Betaproteobacteria > Paraburkholderia)
The steps and any description are KEGG's general ones. This genome's genes are matched to them by orthology.

Genes:
- QEN71_09915: VTT domain-containing protein [K01115; EC 3.1.4.4]

This pathway is Endocytosis - Paraburkholderia sabiae.
KEGG pathway psaa04144
Class: Cellular Processes > Transport and catabolism
